Pathway: Thiamine metabolism - Sulfitobacter indolifex
KEGG pathway sinl00730
Organism: Sulfitobacter indolifex (Prokaryotes > Bacteria > Alphaproteobacteria > Sulfitobacter)
Genes are placed on KEGG's reference pathway by orthology. The organism may not use every step.
Class: Metabolism > Metabolism of cofactors and vitamins

Thiamine salvage pathway, HMP/HET => TMP (module M00899, partly present)
(1) 5-(2-Hydroxyethyl)-4-methylthiazole => 4-Methyl-5-(2-phosphooxyethyl)thiazole. Reaction R04448. No gene is listed for this step.
(2) New starting compound: 4-Amino-5-hydroxymethyl-2-methylpyrimidine => 4-Amino-2-methyl-5-(phosphooxymethyl)pyrimidine. ATP + 4-Amino-5-hydroxymethyl-2-methylpyrimidine <=> ADP + 4-Amino-2-methyl-5-(phosphooxymethyl)pyrimidine (R03471, EC 2.7.1.49). Catalysed by hydroxymethylpyrimidine/phosphomethylpyrimidine kinase: thiD (DSM14862_01938).
(3) 4-Amino-2-methyl-5-(phosphooxymethyl)pyrimidine => 4-Amino-5-hydroxymethyl-2-methylpyrimidine diphosphate. ATP + 4-Amino-2-methyl-5-(phosphooxymethyl)pyrimidine <=> ADP + 4-Amino-5-hydroxymethyl-2-methylpyrimidine diphosphate (R04509, EC 2.7.4.7). Catalysed by hydroxymethylpyrimidine/phosphomethylpyrimidine kinase: thiD.
(4) 4-Amino-5-hydroxymethyl-2-methylpyrimidine diphosphate + 4-Methyl-5-(2-phosphooxyethyl)thiazole => Thiamin monophosphate. 4-Amino-5-hydroxymethyl-2-methylpyrimidine diphosphate + 4-Methyl-5-(2-phosphooxyethyl)thiazole <=> Diphosphate + Thiamin monophosphate (R03223, EC 2.5.1.3). Catalysed by thiamine-phosphate pyrophosphorylase: thiE_1 (DSM14862_01421), thiE_2 (DSM14862_01942).

Further reactions
* 1-Deoxy-D-xylulose 5-phosphate + Iminoglycine + Thiocarboxy-[sulfur-carrier protein] => 2-[(2R,5Z)-2-Carboxy-4-methylthiazol-5(2H)-ylidene]ethyl phosphate. 1-Deoxy-D-xylulose 5-phosphate + Iminoglycine + Thiocarboxy-[sulfur-carrier protein] <=> 2-[(2R,5Z)-2-Carboxy-4-methylthiazol-5(2H)-ylidene]ethyl phosphate + Sulfur-carrier protein + 2 H2O (R10247, EC 2.8.1.10). Catalysed by thiazole synthase: thiG (DSM14862_01941).
* 4-Amino-5-hydroxymethyl-2-methylpyrimidine diphosphate + 2-(2-Carboxy-4-methylthiazol-5-yl)ethyl phosphate => Thiamin monophosphate. 4-Amino-5-hydroxymethyl-2-methylpyrimidine diphosphate + 2-(2-Carboxy-4-methylthiazol-5-yl)ethyl phosphate <=> Thiamin monophosphate + Diphosphate + CO2 (R10712, EC 2.5.1.3). Catalysed by thiamine-phosphate pyrophosphorylase: thiE_1, thiE_2.
* Glycine => Iminoglycine. Glycine + Oxygen <=> Iminoglycine + Hydrogen peroxide (R07463, EC 1.4.3.19). Catalysed by glycine oxidase: DSM14862_01939, thiO (DSM14862_03116).
* Thiamin monophosphate => Thiamine. Thiamin monophosphate + H2O <=> Thiamine + Orthophosphate (R02135, EC 3.1.3.100). Catalysed by ribosome biogenesis GTPase / thiamine phosphate phosphatase: rsgA (DSM14862_01956).
* Thiamine => Thiamin diphosphate. ATP + Thiamine <=> AMP + Thiamin diphosphate (R00619, EC 2.7.6.2). Catalysed by thiamine pyrophosphokinase: DSM14862_01001.
* Thiamin diphosphate => Thiamin monophosphate. Thiamin diphosphate + H2O <=> Thiamin monophosphate + Orthophosphate (R00615, EC 3.6.1.-). Catalysed by ribosome biogenesis GTPase / thiamine phosphate phosphatase: rsgA.
* Thiamin diphosphate => Thiamin triphosphate. Thiamin diphosphate + ADP <=> Thiamin triphosphate + AMP (R11319, EC 2.7.4.3). Catalysed by adenylate kinase: adk (DSM14862_00535).
* Thiamine => 4-Amino-5-hydroxymethyl-2-methylpyrimidine + 5-(2-Hydroxyethyl)-4-methylthiazole. Thiamine + H2O <=> 4-Amino-5-hydroxymethyl-2-methylpyrimidine + 5-(2-Hydroxyethyl)-4-methylthiazole + H+ (R02133, EC 3.5.99.2). Catalysed by thiaminase (transcriptional activator TenA): tenA (DSM14862_01945).
* 4-Amino-5-aminomethyl-2-methylpyrimidine => 4-Amino-5-hydroxymethyl-2-methylpyrimidine. 4-Amino-5-aminomethyl-2-methylpyrimidine + H2O <=> 4-Amino-5-hydroxymethyl-2-methylpyrimidine + Ammonia (R09993, EC 3.5.99.2). Catalysed by thiaminase (transcriptional activator TenA): tenA.
* D-Glyceraldehyde 3-phosphate + Pyruvate => 1-Deoxy-D-xylulose 5-phosphate. Pyruvate + D-Glyceraldehyde 3-phosphate <=> 1-Deoxy-D-xylulose 5-phosphate + CO2 (R05636, EC 2.2.1.7). Catalysed by 1-deoxy-D-xylulose-5-phosphate synthase: dxs_1 (DSM14862_00253).
* [Enzyme]-cysteine + L-Cysteine => [Enzyme]-S-sulfanylcysteine. [Enzyme]-cysteine + L-Cysteine <=> [Enzyme]-S-sulfanylcysteine + L-Alanine (R07460, EC 2.8.1.7). Catalysed by cysteine desulfurase: iscS (DSM14862_01454).
